NAD(+) biosynthesis in Halobacterium salinarum NRC-1

Class: Cofactor biosynthesis. Proteins placed by automatic annotation (unreviewed entries).

Sub-pathway: quinolinate from L-kynurenine
Step 2 of 3: kynureninase (EC 3.7.1.3). Genes: hakA (VNG_0915G, Q9HR11)
  L-kynurenine + H2O = anthranilate + L-alanine + H(+) [RHEA:16813]
  3-hydroxy-L-kynurenine + H2O = 3-hydroxyanthranilate + L-alanine + H(+) [RHEA:25143]

Sub-pathway: nicotinate D-ribonucleotide from quinolinate
Step 1 of 1: nicotinate-nucleotide diphosphorylase (carboxylating) (EC 2.4.2.19). Genes: nadC (VNG_1884G, Q9HNY9)
  nicotinate beta-D-ribonucleotide + CO2 + diphosphate = quinolinate + 5-phospho-alpha-D-ribose 1-diphosphate + 2 H(+) [RHEA:12733]
